Mureine biosynthesis in Mixta gaviniae DSM 22758

Genome GCF_002953195.1 (Gammaproteobacteria); 11 of 11 orthologous groups present.

- MurA, UDP-N-acetylglucosamine enolpyruvyl transferase (COG0766; EC 2.5.1.7): C2E15_RS02640 (WP_104956011.1, 419 aa)
  phosphoenolpyruvate + UDP-N-acetyl-alpha-D-glucosamine = UDP-N-acetyl-3-O-(1-carboxyvinyl)-alpha-D-glucosamine + phosphate
- MurB, UDP-N-acetylmuramate dehydrogenase (COG0812; 1.3.1.98): C2E15_RS20025 (WP_104958838.1, 345 aa)
  UDP-N-acetyl-alpha-D-muramate + NADP(+) = UDP-N-acetyl-3-O-(1-carboxyvinyl)-alpha-D-glucosamine + NADPH + H(+)
- MurC, UDP-N-acetylmuramate-alanine ligase (COG0773; EC 6.3.2.8): C2E15_RS04325 (WP_104956279.1, 491 aa), C2E15_RS18470 (WP_104958666.1, 451 aa)
  UDP-N-acetyl-alpha-D-muramate + L-alanine + ATP = UDP-N-acetyl-alpha-D-muramoyl-L-alanine + ADP + phosphate + H(+)
- MurD, UDP-N-acetylmuramoylalanine-D-glutamate ligase (COG0771; EC 6.3.2.9): C2E15_RS04310 (WP_104956276.1, 438 aa)
  UDP-N-acetyl-alpha-D-muramoyl-L-alanine + D-glutamate + ATP = UDP-N-acetyl-alpha-D-muramoyl-L-alanyl-D-glutamate + ADP + phosphate + H(+)
- MurE, UDP-N-acetylmuramyl tripeptide synthase (COG0769; EC 6.3.2.13): C2E15_RS04295 (WP_104956273.1, 495 aa)
  UDP-N-acetyl-alpha-D-muramoyl-L-alanyl-D-glutamate + meso-2,6-diaminopimelate + ATP = UDP-N-acetyl-alpha-D-muramoyl-L-alanyl-gamma-D-glutamyl-meso-2,6-diaminopimelate + ADP + phosphate + H(+)
- MurF, UDP-N-acetylmuramyl pentapeptide synthase (COG0770; EC 6.3.2.10): C2E15_RS04300 (WP_104956274.1, 454 aa)
  UDP-N-acetyl-alpha-D-muramoyl-L-alanyl-gamma-D-glutamyl-L-lysine + D-alanyl-D-alanine + ATP = UDP-N-acetyl-alpha-D-muramoyl-L-alanyl-gamma-D-glutamyl-L-lysyl-D-alanyl-D-alanine + ADP + phosphate + H(+)
- Rfe, UDP-N-acetylmuramyl pentapeptide phosphotransferase/UDP-N-acetylglucosamine-1-phosphate transferase (COG0472; EC 2.7.8.13): C2E15_RS04305 (WP_104956275.1, 360 aa), C2E15_RS13485 (WP_104957827.1, 351 aa), C2E15_RS20375 (WP_174705708.1, 365 aa)
  UDP-N-acetyl-alpha-D-muramoyl-L-alanyl-gamma-D-glutamyl-L-lysyl-D-alanyl-D-alanine + di-trans,octa-cis-undecaprenyl phosphate = Mur2Ac(oyl-L-Ala-gamma-D-Glu-L-Lys-D-Ala-D-Ala)-di-trans,octa-cis-undecaprenyl diphosphate + UMP
- MurG, UDP-N-acetylglucosamine:LPS N-acetylglucosamine transferase (COG0707; EC 2.4.1.227): C2E15_RS04320 (WP_104956278.1, 352 aa)
  Mur2Ac(oyl-L-Ala-gamma-D-Glu-L-Lys-D-Ala-D-Ala)-di-trans,octa-cis-undecaprenyl diphosphate + UDP-N-acetyl-alpha-D-glucosamine = beta-D-GlcNAc-(1->4)-Mur2Ac(oyl-L-Ala-gamma-D-Glu-L-Lys-D-Ala-D-Ala)-di-trans,octa-cis-undecaprenyl diphosphate + UDP + H(+)
- MurI, Glutamate racemase (COG0796; EC 5.1.1.3): C2E15_RS20500 (WP_104958908.1, 283 aa)
  L-glutamate = D-glutamate
- DdlA, D-alanine-D-alanine ligase (COG1181; EC 6.3.2.4): C2E15_RS04330 (WP_104956280.1, 306 aa)
  2 D-alanine + ATP = D-alanyl-D-alanine + ADP + phosphate + H(+)
- Alr, Alanine racemase (COG0787; EC 5.1.1.1): C2E15_RS11740 (WP_104957528.1, 356 aa)
  L-alanine = D-alanine
